FAD biosynthesis in Desemzia incerta

Class: Cofactor biosynthesis. Proteins placed by automatic annotation (unreviewed entries).

Sub-pathway: FAD from FMN
Step 1 of 1: FAD synthase (EC 2.7.7.2); riboflavin kinase (EC 2.7.1.26). Genes: SAMN04488506_0889 (A0A1I5WI07)
  FMN + ATP + H(+) = FAD + diphosphate [RHEA:17237]
  riboflavin + ATP = FMN + ADP + H(+) [RHEA:14357]
